Pathway: Terpenoid backbone biosynthesis - Brevibacillus ruminantium
KEGG pathway brum00900
Organism: Brevibacillus ruminantium (Prokaryotes > Bacteria > Bacilli > Brevibacillus)
Derived from the reference map by orthology, which does not show that the pathway is active here.
Class: Metabolism > Metabolism of terpenoids and polyketides

Terpenoids, also known as isoprenoids, are a large class of natural products consisting of isoprene (C5) units. There are two biosynthetic pathways, the mevalonate pathway and the non-mevalonate pathway or the MEP/DOXP pathway, for the terpenoid building blocks: isopentenyl diphosphate (IPP) and dimethylallyl diphosphate (DMAPP). The action of prenyltransferases then generates higher-order building blocks: geranyl diphosphate (GPP), farsenyl diphosphate (FPP), and geranylgeranyl diphosphate (GGPP), which are the precursors of monoterpenoids (C10), sesquiterpenoids (C15), and diterpenoids (C20), respectively. Condensation of these building blocks gives rise to the precursors of sterols (C30) and carotenoids (C40). The MEP/DOXP pathway is absent in higher animals and fungi, but in green plants the MEP/DOXP and mevalonate pathways co-exist in separate cellular compartments. The MEP/DOXP pathway, operating in the plastids, is responsible for the formation of essential oil monoterpenes and linalyl acetate, some sesquiterpenes, diterpenes, and carotenoids and phytol. The mevalonate pathway, operating in the cytosol, gives rise to triterpenes, sterols, and most sesquiterpenes.

## C5 isoprenoid biosynthesis, non-mevalonate pathway (module M00096, complete in this genome)
(1) D-Glyceraldehyde 3-phosphate + Pyruvate <=> 1-Deoxy-D-xylulose 5-phosphate. Pyruvate + D-Glyceraldehyde 3-phosphate <=> 1-Deoxy-D-xylulose 5-phosphate + CO2 (R05636, EC 2.2.1.7). Catalysed by 1-deoxy-D-xylulose-5-phosphate synthase: dxs (NDK47_15785).
(2) 1-Deoxy-D-xylulose 5-phosphate => 2-C-Methyl-D-erythritol 4-phosphate. 2-C-Methyl-D-erythritol 4-phosphate + NADP+ <=> 1-Deoxy-D-xylulose 5-phosphate + NADPH + H+ (R05688, EC 1.1.1.267). Catalysed by 1-deoxy-D-xylulose-5-phosphate reductoisomerase: NDK47_12065.
(3) 2-C-Methyl-D-erythritol 4-phosphate => 4-(Cytidine 5'-diphospho)-2-C-methyl-D-erythritol. 2-C-Methyl-D-erythritol 4-phosphate + CTP <=> 4-(Cytidine 5'-diphospho)-2-C-methyl-D-erythritol + Diphosphate (R05633, EC 2.7.7.60). Catalysed by 2-C-methyl-D-erythritol 4-phosphate cytidylyltransferase: ispD (NDK47_01335).
(4) 4-(Cytidine 5'-diphospho)-2-C-methyl-D-erythritol => 2-Phospho-4-(cytidine 5'-diphospho)-2-C-methyl-D-erythritol. 4-(Cytidine 5'-diphospho)-2-C-methyl-D-erythritol + ATP <=> 2-Phospho-4-(cytidine 5'-diphospho)-2-C-methyl-D-erythritol + ADP (R05634, EC 2.7.1.148). Catalysed by 4-diphosphocytidyl-2-C-methyl-D-erythritol kinase: ispE (NDK47_00640).
(5) 2-Phospho-4-(cytidine 5'-diphospho)-2-C-methyl-D-erythritol => 2-C-Methyl-D-erythritol 2,4-cyclodiphosphate. 2-Phospho-4-(cytidine 5'-diphospho)-2-C-methyl-D-erythritol <=> 2-C-Methyl-D-erythritol 2,4-cyclodiphosphate + CMP (R05637, EC 4.6.1.12). Catalysed by 2-C-methyl-D-erythritol 2,4-cyclodiphosphate synthase: ispF (NDK47_01340).
(6) 2-C-Methyl-D-erythritol 2,4-cyclodiphosphate => 1-Hydroxy-2-methyl-2-butenyl 4-diphosphate. 2-C-Methyl-D-erythritol 2,4-cyclodiphosphate + 2 Reduced ferredoxin <=> 1-Hydroxy-2-methyl-2-butenyl 4-diphosphate + H2O + 2 Oxidized ferredoxin (R08689, EC 1.17.7.1). Catalysed by (E)-4-hydroxy-3-methylbut-2-enyl-diphosphate synthase: ispG (NDK47_12075). Alternatively: 1-Hydroxy-2-methyl-2-butenyl 4-diphosphate + H2O + Oxidized flavodoxin <=> 2-C-Methyl-D-erythritol 2,4-cyclodiphosphate + Reduced flavodoxin (R10859, EC 1.17.7.3). Catalysed by (E)-4-hydroxy-3-methylbut-2-enyl-diphosphate synthase: ispG.
(7) 1-Hydroxy-2-methyl-2-butenyl 4-diphosphate => Isopentenyl diphosphate. 1-Hydroxy-2-methyl-2-butenyl 4-diphosphate + 2 Reduced ferredoxin + 2 H+ <=> Isopentenyl diphosphate + 2 Oxidized ferredoxin + H2O (R05884, EC 1.17.7.4). Catalysed by 4-hydroxy-3-methylbut-2-en-1-yl diphosphate reductase: NDK47_05210.
(8) Isopentenyl diphosphate <=> Dimethylallyl diphosphate (R01123, EC 5.3.3.2). Catalysed by isopentenyl-diphosphate Delta-isomerase: fni (NDK47_15255).

## C10-C20 isoprenoid biosynthesis, bacteria (module M00364, complete in this genome)
(1) Dimethylallyl diphosphate + Isopentenyl diphosphate => Geranyl diphosphate. Dimethylallyl diphosphate + Isopentenyl diphosphate <=> Diphosphate + Geranyl diphosphate (R01658, EC 2.5.1.1). Catalysed by geranylgeranyl diphosphate synthase, type II: NDK47_15790.
(2) Geranyl diphosphate + Isopentenyl diphosphate => trans,trans-Farnesyl diphosphate. Geranyl diphosphate + Isopentenyl diphosphate <=> Diphosphate + trans,trans-Farnesyl diphosphate (R02003, EC 2.5.1.10). Catalysed by geranylgeranyl diphosphate synthase, type II: NDK47_15790.
(3) trans,trans-Farnesyl diphosphate + Isopentenyl diphosphate => Geranylgeranyl diphosphate. trans,trans-Farnesyl diphosphate + Isopentenyl diphosphate <=> Diphosphate + Geranylgeranyl diphosphate (R02061, EC 2.5.1.29). Catalysed by geranylgeranyl diphosphate synthase, type II: NDK47_15790.

## Further reactions
- Acetyl-CoA <=> Acetoacetyl-CoA. 2 Acetyl-CoA <=> CoA + Acetoacetyl-CoA (R00238, EC 2.3.1.9). Catalysed by acetyl-CoA C-acetyltransferase: NDK47_19120, NDK47_23575, NDK47_25465, NDK47_25665, NDK47_26705, NDK47_27055.
- (S)-3-Hydroxy-3-methylglutaryl-CoA <=> (R)-Mevalonate. (R)-Mevalonate + CoA + 2 NAD+ <=> (S)-3-Hydroxy-3-methylglutaryl-CoA + 2 NADH + 2 H+ (R02081, EC 1.1.1.88). Catalysed by hydroxymethylglutaryl-CoA reductase: NDK47_04795.
- trans-Anhydromevalonate 5-phosphate => Isopentenyl phosphate. trans-Anhydromevalonate 5-phosphate <=> Isopentenyl phosphate + CO2 (R12895, EC 4.1.1.126). Catalysed by flavin prenyltransferase: NDK47_15145.
- 1-Hydroxy-2-methyl-2-butenyl 4-diphosphate => Dimethylallyl diphosphate. Dimethylallyl diphosphate + 2 Oxidized ferredoxin + H2O <=> 1-Hydroxy-2-methyl-2-butenyl 4-diphosphate + 2 Reduced ferredoxin + 2 H+ (R08210, EC 1.17.7.4). Catalysed by 4-hydroxy-3-methylbut-2-en-1-yl diphosphate reductase: NDK47_05210.
- trans,trans-Farnesyl diphosphate => di-trans,poly-cis-Undecaprenyl diphosphate. trans,trans-Farnesyl diphosphate + 8 Isopentenyl diphosphate <=> di-trans,poly-cis-Undecaprenyl diphosphate + 8 Diphosphate (R06447, EC 2.5.1.31). Catalysed by undecaprenyl diphosphate synthase: NDK47_12055.
- trans,trans-Farnesyl diphosphate => all-trans-Heptaprenyl diphosphate. trans,trans-Farnesyl diphosphate + 4 Isopentenyl diphosphate <=> all-trans-Heptaprenyl diphosphate + 4 Diphosphate (R09247, EC 2.5.1.30). Catalysed by heptaprenyl diphosphate synthase component 1: NDK47_15160; heptaprenyl diphosphate synthase component 2: NDK47_15135.

## Modules complete in this genome
- C10-C20 isoprenoid biosynthesis, bacteria (M00364)
- C5 isoprenoid biosynthesis, non-mevalonate pathway (M00096)
